Organism: Legionella nautarum. Proteins placed by automatic annotation (unreviewed entries).

Sub-pathway: pyridoxine 5'-phosphate from D-erythrose 4-phosphate
Step 3 of 5: phosphoserine transaminase (EC 2.6.1.52). Genes: serC_2 (Lnau_1312, A0A0W0WVH8)
  O-phospho-L-serine + 2-oxoglutarate = 3-phosphooxypyruvate + L-glutamate [RHEA:14329]
  4-(phosphooxy)-L-threonine + 2-oxoglutarate = (R)-3-hydroxy-2-oxo-4-phosphooxybutanoate + L-glutamate [RHEA:16573]
Step 3 of 5: phosphoserine transaminase (EC 2.6.1.52). Genes: serC_1 (Lnau_1184, A0A0W0WV59)
  4-(phosphooxy)-L-threonine + 2-oxoglutarate = (R)-3-hydroxy-2-oxo-4-phosphooxybutanoate + L-glutamate [RHEA:16573]
  O-phospho-L-serine + 2-oxoglutarate = 3-phosphooxypyruvate + L-glutamate [RHEA:14329]
Step 4 of 5: 4-hydroxythreonine-4-phosphate dehydrogenase (EC 1.1.1.262). Genes: pdxA (Lnau_0282, A0A0W0X3C4)
  4-(phosphooxy)-L-threonine + NAD(+) = 3-amino-2-oxopropyl phosphate + CO2 + NADH [RHEA:32275]
Step 5 of 5: pyridoxine 5'-phosphate synthase (EC 2.6.99.2). Genes: pdxJ (Lnau_0059, A0A0W0X3Y4)
  3-amino-2-oxopropyl phosphate + 1-deoxy-D-xylulose 5-phosphate = pyridoxine 5'-phosphate + phosphate + 2 H2O + H(+) [RHEA:15265]

Pathway: pyridoxine 5'-phosphate biosynthesis (cofactor biosynthesis) in Legionella nautarum.
